EMBL GEMs Nitrospira moscoviensis NSP M 1: genome-scale metabolic model of Nitrospira moscoviensis NSP M 1
Built automatically with CarveMe from the RefSeq genome (Machado et al. 2018, PMID 30192979).

The model has 1423 reactions, 1066 metabolites and 653 genes. Metabolites by compartment: cytosol 778, periplasm 164, extracellular space 124.
The model file names no subsystems; reactions are grouped by the subsystem or pathway that their identifiers have in BiGG, VMH, KEGG or MetaCyc, so a group may be only a fragment of its pathway.

Subsystems (reactions, genes):
- Exchange and demand reactions: 125, 0
- Cofactor and Prosthetic Group Biosynthesis: 121, 93
- Glycerophospholipid metabolism: 116, 17
- Cell Envelope Biosynthesis: 109, 48
- Transport, Inner Membrane: 84, 25
- Lipopolysaccharide Biosynthesis / Recycling: 78, 31
- Alternate Carbon Metabolism: 67, 55
- Nucleotide Salvage Pathway: 64, 37
- Membrane Lipid Metabolism: 54, 18
- Transport, Outer Membrane Porin: 45, 5
- Transport: 38, 14
- Inorganic Ion Transport and Metabolism: 34, 20
- Murein Recycling: 25, 16
- Transport, extracellular: 24, 11
- Purine and Pyrimidine Biosynthesis: 23, 22
- Glycolysis / Gluconeogenesis: 23, 38
- Arginine and proline metabolism: 21, 15
- Tyrosine, Tryptophan, and Phenylalanine Metabolism: 21, 25
- Transport, Outer Membrane: 19, 6
- Valine, leucine, and isoleucine metabolism: 16, 14
- Cysteine Metabolism: 14, 21
- Reactions with no subsystem: 14, 11
- Oxidative Phosphorylation: 14, 29
- Folate Metabolism: 13, 9
- Threonine and Lysine Metabolism: 12, 12
- Pentose phosphate pathway: 12, 12
- Histidine metabolism: 11, 10
- Amino Acid Metabolism: 9, 6
- Pyruvate metabolism: 9, 7
- Glycine and Serine Metabolism: 9, 11
- Methionine Metabolism: 9, 8
- Murein Biosynthesis: 9, 5
- Citric Acid Cycle: 8, 12
- Vitamins and Cofactor Biosynthesis: 8, 6
- Alanine and Aspartate Metabolism: 7, 13
- Nitrogen metabolism: 7, 5
- Amino acids and related molecules: 7, 4
- Lysine metabolism: 6, 4
- Carbohydrates and related molecules: 6, 4
- Aromatic Compounds Degradation, B Ketoadipate pathway: 5, 2
- Methylglyoxal Metabolism: 5, 4
- Aromatic Compound degradation: 5, 1
- Fatty Acid Metabolism: 5, 1
- 4 hydroxyphenylacetate catabolism: 4, 2
- Central Metabolism: 4, 8
- Glutamate metabolism: 4, 5
- NAD Metabolism: 4, 1
- Tyrosine metabolism: 3, 1
- TCA cycle: 3, 5
- Sulfur metabolism: 3, 1
- Pyrimidine metabolism: 3, 2
- Valine, leucine and isoleucine degradation: 3, 2
- Fatty acid activation: 3, 1
- Energy Metabolism: 3, 2
- Glycine, serine, alanine, and threonine metabolism: 3, 3
- Anaplerotic Reactions: 3, 4
- Fatty Acid Degradation: 2, 2
- Nucleotide Metabolism: 2, 2
- Nucleotides: 2, 3
- Coenzymes and prosthetic groups: 2, 2
- Butanoate metabolism: 2, 3
- Putative Transporters: 2, 0
- Membrane bioenergetics: 2, 1
- Polyprenyl Metabolism: 2, 1
- Glyoxylate and dicarboxylate metabolism: 2, 2
- Glyoxylate Metabolism: 2, 1
- Starch and sucrose metabolism: 2, 3
- Biomass and maintenance functions: 2, 2
- Gluconeogenesis: 2, 3
- Respiration: 2, 1
- Benzoate degradation: 1, 1
- Aminosugars metabolism: 1, 0
- Carbohydrate Metabolism: 1, 0
- Lipids: 1, 1
- Pyruvate Met: 1, 1
- Stickland Reaction: 1, 1
- Glycerolipid metabolism: 1, 3
- Redox Metabolism: 1, 1
- Purine metabolism: 1, 0
- beta-Alanine metabolism: 1, 0
- Alternate Carbon and Nitrogen source, Amines and Polyamines Metabolism: 1, 0
- Other Amino Acid Metabolism: 1, 1
- Folate biosynthesis: 1, 2
- Photosynthesis: 1, 0
- Glycolysis: 1, 0
- Galactose metabolism: 1, 2
- Glycine, serine and threonine metabolism: 1, 0
- One carbon pool by folate: 1, 2
- DGLU transport: 1, 0
- Calvin cycle/Pentose phosphate pathway: 1, 0
- Glutathione metabolism: 1, 1
- Terpenoid backbone biosynthesis: 1, 1
- Citrate cycle (TCA cycle): 1, 1
- Fructose and mannose metabolism: 1, 1
- Inositol phosphate metabolism: 1, 1
- Wood Ljungadhl Pathway: 1, 2
- Nicotinate and nicotinamide metabolism: 1, 1
- Other: 1, 0
- Nitrite metabolism: 1, 1
- Arabinogalactan biosynthesis: 1, 1
- Photorespiration/Glyoxylate Degredation: 1, 1
- Nucleotides and nucleic acids: 1, 3
- Pentose and glucuronate interconversions: 1, 0
- Glycogen and sucrose metabolism: 1, 1
- Alanine, aspartate and glutamate metabolism: 1, 1
- Lipopolysaccharide biosynthesis: 1, 1
- Cofactor and Prosthetic Group Metabolism: 1, 4
- Thiamine metabolism: 1, 1
- Tryptophan metabolism: 1, 0
- Aminosugar metabolism: 1, 1
- Aromatic Compounds Degradation, Toluene Pathway: 1, 0

Biomass reaction Biomass reaction: 0.000215957 10-Formyltetrahydrofolate + 0.497466 L-Alanine + 0.000215957 S-Adenosyl-L-methionine + 0.286451 L-Arginine + 0.233442 L-Asparagine + 0.233442 L-Aspartate + 52.4155 ATP + 0.00504062 Calcium + 0.00504062 Chloride + 0.000557809 Coenzyme A + 9.68419e-05 Co2+ + 0.129292 CTP + 0.000686609 Cu2+ + 0.0886878 L-Cysteine + 0.0253397 DATP + 0.0261638 DCTP + 0.0261638 DGTP + 0.0253397 DTTP + 0.000215957 Flavin adenine dinucleotide oxidized + 0.00650293 Fe2+ + 0.00756142 Fe3+ + 0.254849 L-Glutamine + 0.254849 L-Glutamate + 0.59329 Glycine + 0.208303 GTP + 47.0666 H2O + 0.0917461 L-Histidine + 0.281354 L-Isoleucine + 0.189029 Potassium + 0.436303 L-Leucine + 0.332324 L-Lysine + 0.148832 L-Methionine + 0.00840103 Magnesium + 0.000215957 5,10-Methylenetetrahydrofolate + 0.000669178 Mn2+ + 9.68419e-05 Menaquinol 8 + 0.00177318 Nicotinamide adenine dinucleotide + 0.000432883 Nicotinamide adenine dinucleotide phosphate + 0.179414 L-Phenylalanine + 0.214074 L-Proline + 0.000215957 Pyridoxal 5'-phosphate + 0.000215957 Riboflavin + 0.208977 L-Serine + 0.004201 Sulfate + 0.000215957 5,6,7,8-Tetrahydrofolate + 0.000215957 Thiamine diphosphate + 0.245675 L-Threonine + 0.0550478 L-Tryptophan + 0.133541 L-Tyrosine + 0.0968419 Undecaprenyl-diphospho-N-acetylmuramoyl-(N-acetylglucosamine)-L-ala-D-glu-meso-2,6-diaminopimeloyl-D-ala-D-ala + 0.139553 UTP + 0.409798 L-Valine + 0.000330231 Zinc => 52.2462 ADP + 52.2462 H+ + 52.242 Phosphate + 0.749462 Diphosphate